Inorganic Ion Transport and Metabolism in Lysinimicrobium rhizosphaerae NBRC 109397
Subsystem of EMBL GEMs Lysinimicrobium rhizosphaerae NBRC 109397, a genome-scale metabolic model of Lysinimicrobium rhizosphaerae NBRC 109397. It holds 33 reactions and 19 genes.
The model file names no subsystems; reactions are grouped by the subsystem or pathway that their identifiers have in BiGG, VMH, KEGG or MetaCyc, so a group may be only a fragment of its pathway.

reaction | equation | compartment | EC | gene rule | PMID
CAt6pp: Calcium / sodium antiporter (1:1) | Calcium [cytosol] + Sodium [periplasm] ⇌ Sodium [cytosol] + Calcium [periplasm] | several | - | WP_062310622.1 | -
CLt3_2pp: Chloride transport out via proton antiport (2:1) (periplasm) | H+ [cytosol] + 2 Chloride [periplasm] → 2 Chloride [cytosol] + H+ [periplasm] | several | - | WP_062311434.1 | -
COBALT2abcpp: Cobalt (Co+2) ABC transporter (periplasm) | ATP [cytosol] + Co2+ [cytosol] + H2O [cytosol] → ADP [cytosol] + H+ [cytosol] + Phosphate [cytosol] + Co2+ [periplasm] | several | - | WP_062311085.1 or WP_084830294.1 | -
COBALT2t3pp: Cobalt (Co+2) transport out via proton antiport (periplasm) | Co2+ [cytosol] + H+ [periplasm] → H+ [cytosol] + Co2+ [periplasm] | several | - | WP_062312034.1 | -
CU2abcpp: Copper (Cu+2) ABC transporter (periplasm) | ATP [cytosol] + Cu2+ [cytosol] + H2O [cytosol] → ADP [cytosol] + H+ [cytosol] + Phosphate [cytosol] + Cu2+ [periplasm] | several | 3.6.3.4 | WP_062311085.1 or WP_084830294.1 | -
FE2abcpp: Iron (II) transport via ABC system (periplasm) | ATP [cytosol] + H2O [cytosol] + Fe2+ [periplasm] → ADP [cytosol] + Fe2+ [cytosol] + H+ [cytosol] + Phosphate [cytosol] | several | - | WP_062310858.1 or WP_062312942.1 | -
FE2t2pp: Iron (II) transport in via proton symport (periplasm) | Fe2+ [periplasm] + H+ [periplasm] → Fe2+ [cytosol] + H+ [cytosol] | several | - | WP_082101646.1 | -
FEENTERabcpp: Fe-enterobactin transport via ABC system (periplasm) | ATP [cytosol] + H2O [cytosol] + Fe-enterobactin [periplasm] → ADP [cytosol] + Fe-enterobactin [cytosol] + H+ [cytosol] + Phosphate [cytosol] | several | 3.6.3.34 | - | -
FEENTERR1: Fe-enterobactin reduction (Fe(III)-unloading) | FADH2 + 2 Fe-enterobactin → 2 Enterochelin + FAD + 2 Fe2+ + 2 H+ | cytosol | - | - | -
ENTERGLCT1: Glycosyl transferase | Enterochelin + UDPglucose → H+ + UDP + Enterobactin monoglycosylated | cytosol | - | - | -
ENTERGLCT2: Glycosyl transferase | UDPglucose + Enterobactin monoglycosylated → H+ + UDP + Salmochelin-S4 | cytosol | - | - | -
FEROpp: Ferroxidase | 4 Fe2+ + 4 H+ + O2 → 4 Fe3+ + 2 H2O | periplasm | 1.16.3.1 | - | -
MG2uabcpp: Magnesium (Mg+2) ABC transporter (ubtake, periplasm) | ATP [cytosol] + H2O [cytosol] + Magnesium [periplasm] → ADP [cytosol] + H+ [cytosol] + Magnesium [cytosol] + Phosphate [cytosol] | several | 3.6.3.2 | WP_062312720.1 | -
NAt3_2pp: Sodium proton antiporter (H:NA is 2) (periplasm) | Sodium [cytosol] + 2 H+ [periplasm] → 2 H+ [cytosol] + Sodium [periplasm] | several | - | WP_082101306.1 | -
NAt3pp: Sodium transport out via proton antiport (cytoplasm to periplasm) | Sodium [cytosol] + H+ [periplasm] → H+ [cytosol] + Sodium [periplasm] | several | - | WP_062314076.1 or WP_062314911.1 | -
NH4tpp: Ammonia reversible transport (periplasm) | Ammonium [periplasm] ⇌ Ammonium [cytosol] | several | - | none (spontaneous) | -
NO2t2rpp: Nitrite transport in via proton symport, reversible (periplasm) | H+ [periplasm] + Nitrite [periplasm] ⇌ H+ [cytosol] + Nitrite [cytosol] | several | - | WP_084830008.1 | -
O2tpp: O2 transport via diffusion (periplasm) | O2 [periplasm] ⇌ O2 [cytosol] | several | - | none (spontaneous) | -
PIt2rpp: Phosphate reversible transport via symport (periplasm) | H+ [periplasm] + Phosphate [periplasm] ⇌ H+ [cytosol] + Phosphate [cytosol] | several | - | - | -
SALCHS4tex: Salmochelin S4 transport secretion periplasm | H+ [periplasm] + Salmochelin-S4 [periplasm] → H+ [cytosol] + Salmochelin-S4 [extracellular space] | several | - | - | -
CD2abcpp: Cadmium (Cd+2) ABC transporter (periplasm) | ATP [cytosol] + Cadmium [cytosol] + H2O [cytosol] → ADP [cytosol] + H+ [cytosol] + Phosphate [cytosol] + Cadmium [periplasm] | several | 3.6.3.46 | WP_062311085.1 or WP_084830294.1 | -
CD2tpp: Cadmium (+2) transport in via permease (no H+) | Cadmium [periplasm] → Cadmium [cytosol] | several | - | - | -
CD2t3pp: Cadmium (Cd+2) transport out via proton antiport (periplasm) | Cadmium [cytosol] + H+ [periplasm] → H+ [cytosol] + Cadmium [periplasm] | several | - | WP_062312034.1 | -
Kt2pp: Potassium transport in via proton symport (periplasm) | H+ [periplasm] + Potassium [periplasm] → H+ [cytosol] + Potassium [cytosol] | several | - | WP_062311616.1 | -
Kt3pp: Potassium transport out via proton antiport (periplasm) | Potassium [cytosol] + H+ [periplasm] → H+ [cytosol] + Potassium [periplasm] | several | - | WP_062310327.1 or WP_062313323.1 or WP_062314076.1 | -
MN2t3pp: Manganese (Mn+2) transport out via proton antiport (periplasm) | Mn2+ [cytosol] + H+ [periplasm] → H+ [cytosol] + Mn2+ [periplasm] | several | - | WP_062312034.1 | -
MNabc_1: Manganese Mn2 transport via ABC system periplasm | ATP [cytosol] + H2O [cytosol] + Mn2+ [periplasm] → ADP [cytosol] + H+ [cytosol] + Mn2+ [cytosol] + Phosphate [cytosol] | several | 3.6.3.35 | WP_062313659.1 and WP_082101492.1 and WP_084830257.1 | -
NI2abcpp: Nickle (Ni+2) ABC transporter (periplasm) | ATP [cytosol] + H2O [cytosol] + Nickel [cytosol] → ADP [cytosol] + H+ [cytosol] + Phosphate [cytosol] + Nickel [periplasm] | several | 3.6.3.24 | WP_062311085.1 or WP_084830294.1 | -
NI2tpp: Nickel (+2) transport in via permease (no H+) | Nickel [periplasm] → Nickel [cytosol] | several | - | - | -
NI2t3pp: Nickle (Ni+2) transport out via proton antiport (periplasm) | Nickel [cytosol] + H+ [periplasm] → H+ [cytosol] + Nickel [periplasm] | several | - | WP_062312034.1 | -
ZN2abcpp: Zinc (Zn+2) ABC transporter, efflux (periplasm) | ATP [cytosol] + H2O [cytosol] + Zinc [cytosol] → ADP [cytosol] + H+ [cytosol] + Phosphate [cytosol] + Zinc [periplasm] | several | 3.6.3.5 | WP_062311085.1 or WP_084830294.1 | -
ZNabcpp: Zinc (Zn+2) transport via ABC system (periplasm) | ATP [cytosol] + H2O [cytosol] + Zinc [periplasm] → ADP [cytosol] + H+ [cytosol] + Phosphate [cytosol] + Zinc [cytosol] | several | 3.6.3.5 | WP_062313659.1 and WP_082101492.1 and WP_084830257.1 | -
ZN2t3pp: Zinc (Zn+2) transport out via proton antiport (periplasm) | Zinc [cytosol] + H+ [periplasm] → H+ [cytosol] + Zinc [periplasm] | several | - | WP_062312034.1 | -